# Phenylalanine, tyrosine and tryptophan biosynthesis - Clostridioides difficile 630
KEGG pathway cdf00400
Organism: Clostridioides difficile 630 (Prokaryotes > Bacteria > Clostridia > Clostridioides)
The steps and any description are KEGG's general ones. This genome's genes are matched to them by orthology.
Class: Metabolism > Amino acid metabolism

[Shikimate pathway, phosphoenolpyruvate + erythrose-4P => chorismate (module M00022, partly present)]
Step 1: Phosphoenolpyruvate + D-Erythrose 4-phosphate => 2-Dehydro-3-deoxy-D-arabino-heptonate 7-phosphate. Phosphoenolpyruvate + D-Erythrose 4-phosphate + H2O <=> 2-Dehydro-3-deoxy-D-arabino-heptonate 7-phosphate + Orthophosphate (R01826, EC 2.5.1.54). Catalysed by 3-deoxy-7-phosphoheptulonate synthase: aroF1 (CD630_18320), aroF (CD630_14530).
Step 2: 2-Dehydro-3-deoxy-D-arabino-heptonate 7-phosphate => 3-Dehydroquinate. 2-Dehydro-3-deoxy-D-arabino-heptonate 7-phosphate <=> 3-Dehydroquinate + Orthophosphate (R03083, EC 4.2.3.4). Catalysed by 3-dehydroquinate synthase: aroB (CD630_18330).
Step 3: 3-Dehydroquinate <=> 3-Dehydroshikimate. 3-Dehydroquinate <=> 3-Dehydroshikimate + H2O (R03084, EC 4.2.1.10). Catalysed by 3-dehydroquinate dehydratase I: aroD (CD630_22170).
Step 4: 3-Dehydroshikimate <=> Shikimate. Reaction R02413. No gene is listed for this step.
Step 5: Shikimate => Shikimate 3-phosphate. ATP + Shikimate <=> ADP + Shikimate 3-phosphate (R02412, EC 2.7.1.71). Catalysed by shikimate kinase: aroK (CD630_18380).
Step 6: Shikimate 3-phosphate <=> 5-O-(1-Carboxyvinyl)-3-phosphoshikimate. Phosphoenolpyruvate + Shikimate 3-phosphate <=> Orthophosphate + 5-O-(1-Carboxyvinyl)-3-phosphoshikimate (R03460, EC 2.5.1.19). Catalysed by 3-phosphoshikimate 1-carboxyvinyltransferase: aroA (CD630_18340).
Step 7: 5-O-(1-Carboxyvinyl)-3-phosphoshikimate => Chorismate. 5-O-(1-Carboxyvinyl)-3-phosphoshikimate <=> Chorismate + Orthophosphate (R01714, EC 4.2.3.5). Catalysed by chorismate synthase: aroC (CD630_18350).

[Tyrosine biosynthesis, chorismate => HPP => tyrosine (module M00025, partly present)]
Step 1: Chorismate <=> Prephenate (R01715, EC 5.4.99.5). Catalysed by chorismate mutase / prephenate dehydratase: pheA (CD630_18360).
Step 2: Prephenate <=> 3-(4-Hydroxyphenyl)pyruvate. Prephenate + NAD+ <=> 3-(4-Hydroxyphenyl)pyruvate + CO2 + NADH + H+ (R01728, EC 1.3.1.12). Catalysed by prephenate dehydrogenase: tyrC (CD630_18390).
Step 3: 3-(4-Hydroxyphenyl)pyruvate <=> L-Tyrosine. L-Tyrosine + 2-Oxoglutarate <=> 3-(4-Hydroxyphenyl)pyruvate + L-Glutamate (R00734, EC 2.6.1.1, 2.6.1.9). Catalysed by aspartate aminotransferase: aspC (CD630_01070), aspB (CD630_13390); histidinol-phosphate aminotransferase: hisC (CD630_15490), hisC (CD630_22000); aspartate aminotransferase: CD630_28280.

[Further reactions]
- Prephenate => Phenylpyruvate. Prephenate <=> Phenylpyruvate + H2O + CO2 (R01373, EC 4.2.1.51). Catalysed by chorismate mutase / prephenate dehydratase: pheA.
- Phenylpyruvate <=> L-Phenylalanine. L-Phenylalanine + 2-Oxoglutarate <=> Phenylpyruvate + L-Glutamate (R00694, EC 2.6.1.1, 2.6.1.9). Catalysed by aspartate aminotransferase: aspC, aspB; histidinol-phosphate aminotransferase: hisC; aspartate aminotransferase: CD630_28280.
- L-Arogenate => L-Phenylalanine. L-Arogenate <=> L-Phenylalanine + H2O + CO2 (R00691, EC 4.2.1.51). Catalysed by chorismate mutase / prephenate dehydratase: pheA.
